CTP biosynthesis via de novo pathway in Streptomyces malaysiensis

Class: Pyrimidine metabolism. Proteins placed by automatic annotation (unreviewed entries).

Sub-pathway: UDP from UMP (UMPK route)
Step 1 of 1: UMP kinase (EC 2.7.4.22). Genes: pyrH (SMF913_28056, A0A291SY63)
  UMP + ATP = UDP + ADP [RHEA:24400]

Sub-pathway: CTP from UDP
Step 2 of 2: CTP synthase (glutamine hydrolyzing) (EC 6.3.4.2). Genes: pyrG (SMF913_12394, A0A291SM99)
  UTP + L-glutamine + ATP + H2O = CTP + L-glutamate + ADP + phosphate + 2 H(+) [RHEA:26426]
  L-glutamine + H2O = L-glutamate + NH4(+) [RHEA:15889]
  UTP + NH4(+) + ATP = CTP + ADP + phosphate + 2 H(+) [RHEA:16597]
